Phosphatidylserine biosynthesis in Ascaris suum

Class: Phospholipid metabolism. Proteins placed by automatic annotation (unreviewed entries).

Member: L-serine-phosphatidylethanolamine phosphatidyltransferase (EC 2.7.8.29). Genes: F1L1L5
  a 1,2-diacyl-sn-glycero-3-phosphoethanolamine + L-serine = a 1,2-diacyl-sn-glycero-3-phospho-L-serine + ethanolamine [RHEA:27606]
